Pantothenate/CoA biosynthesis in Aneurinibacillus soli CB4

Genome GCF_002355375.1 (Bacilli); 6 of 13 orthologous groups present.

- PanB, Ketopantoate hydroxymethyltransferase (COG0413; EC 2.1.2.11): CB4_RS14970 (WP_096466558.1, 285 aa)
- PanD, Aspartate 1-decarboxylase (COG0853; EC 4.1.1.11): CB4_RS14960 (WP_096466556.1, 127 aa)
- PanC, Pantothenate synthetase (pantoate--beta-alanine ligase, AMP-forming) (COG0414; EC 6.3.2.1): CB4_RS14965 (WP_096466557.1, 289 aa)
- CoaBC, Phosphopantothenoylcysteine synthetase (COG0452; EC 4.1.1.36;EC 6.3.2.5): CB4_RS08475 (WP_096464950.1, 401 aa)
- CoaD, Phosphopantetheine adenylyltransferase (COG0669; EC 2.7.7.3): CB4_RS08565 (WP_096464982.1, 163 aa)
- CoaE, Dephospho-CoA kinase (COG0237; EC 2.7.1.24): CB4_RS18350 (WP_096467182.1, 202 aa)
Not found in this genome: PanE (COG1893), GadA (COG0076), aPPS (COG1701), CoaA (COG1072), PanK (COG5146), PoK (COG1829), CAB4 (COG1019)
